Organism: Dorea longicatena. Proteins placed by automatic annotation (unreviewed entries).

Sub-pathway: D-xylulose 5-phosphate from L-arabinose (bacterial route)
Step 1 of 3: L-arabinose isomerase (EC 5.3.1.4). Genes: araA (DW265_10915, A0A414SSA4)
  beta-L-arabinopyranose = L-ribulose [RHEA:14821]

Pathway: L-arabinose degradation via L-ribulose (carbohydrate degradation) in Dorea longicatena.
